MapMan bin: Multi-process regulation > G-protein-dependent signalling > heterotrimeric G-protein complex > component gamma
Species: Arabidopsis thaliana
Database: MapMan bin assignment (PLAZA 5.0)
Identifier: 27.9.2.4
Parent bin: Multi-process regulation > G-protein-dependent signalling > heterotrimeric G-protein complex

Genes assigned to this bin (3):
- AGG2 (G-protein gamma subunit 2)
- AGG3 (guanine nucleotide-binding protein subunit gamma)
- GG1 (Ggamma-subunit 1)
